Urate degradation in Hymenobacter qilianensis

Class: Purine metabolism. Proteins placed by automatic annotation (unreviewed entries).

Sub-pathway: (S)-allantoin from urate
Step 1 of 3: factor independent urate hydroxylase (EC 1.7.3.3). Genes: pucL (H9L05_03275, A0A7H0H0C9)
  urate + O2 + H2O = 5-hydroxyisourate + H2O2 [RHEA:21368]
